Base excision repair - Methanobacterium formicicum BRM9
KEGG pathway mfc03410
Organism: Methanobacterium formicicum BRM9 (Prokaryotes > Archaea > Methanobacteriota > Methanobacterium)
Projected from a reference pathway through KEGG orthologs, so not all of it need apply to this organism.
Class: Genetic Information Processing > Replication and repair

Genes:
- ogg (BRM9_2368): 8-oxoguanine DNA glycosylase Ogg [K03660; EC 3.2.2.-, 4.2.99.18]
- nth1 (BRM9_1013): endonuclease III Nth1 [K10773; EC 3.2.2.-, 4.2.99.18]
- pcn (BRM9_2263): DNA polymerase sliding clamp subunit PCNA family Pcn [K04802]
- fen (BRM9_1988): flap endonuclease Fen [K04799; EC 3.1.-.-]
- dnl1 (BRM9_2137): ATP-dependent DNA ligase DnlI [K10747; EC 6.5.1.1, 6.5.1.6, 6.5.1.7]
- mutM2 (BRM9_0657): formamidopyrimidine-DNA glycosylase MutM2 [K10563; EC 3.2.2.23, 4.2.99.18]
- mutM1 (BRM9_0255): formamidopyrimidine-DNA glycosylase MutM1 [K10563; EC 3.2.2.23, 4.2.99.18]
- BRM9_0478: DNA-3-methyladenine glycosylase II [K01247; EC 3.2.2.21]
- xth (BRM9_2120): exodeoxyribonuclease III Xth [K01142; EC 3.1.11.2]
- BRM9_2115: endonuclease IV [K01151; EC 3.1.21.2]
- recJ1 (BRM9_0007): ssDNA exonuclease RecJ1 [K07462; EC 3.1.-.-]
- recJ2 (BRM9_1619): ssDNA exonuclease RecJ2 [K07462; EC 3.1.-.-]
